Pyridoxal phosphate biosynthesis in Acidothermus cellulolyticus 11B ATCC 43068

Genome GCF_000015025.1 (Actinomycetota); 4 of 8 orthologous groups present.

- dxs, Deoxyxylulose-5-phosphate synthase (COG1154; EC 2.2.1.7): ACEL_RS07180 (WP_011720228.1, 633 aa)
- pdxH, Pyridoxine/pyridoxamine 5'-phosphate oxidase (COG0259; EC 1.4.3.5): ACEL_RS00610 (WP_011718956.1, 224 aa)
- SNZ1, Pyridoxal 5'-phosphate synthase subunit PdxS (COG0214; EC 4.3.3.6): ACEL_RS06935 (WP_041835549.1, 308 aa)
- SNZ2, Pyridoxal 5'-phosphate synthase subunit PdxT (glutamine amidotransferase) (COG0311; EC 4.3.3.6): ACEL_RS06930 (WP_011720182.1, 207 aa)
Not found in this genome: PdxB (COG1052), pdxA (COG1995), pdxJ (COG0854), pdxK (COG2240)
